NAD biosynthesis II from tryptophan
Organism: Bos taurus. WikiPathways WP2485.
This pathway was inferred from Homo sapiens pathway WP2485.gpml (WP2485_r140644) with a 100.0% conversion rate.
Classified as: nicotinamide adenine dinucleotide biosynthetic pathway; classic metabolic pathway

As a general rule, most prokaryotes utilize the aspartate de novo pathway, in which the nicotinate moiety of NAD is synthesized from aspartate (see NAD biosynthesis I (from aspartate)). In eukaryotes, the de novo pathway starts with tryptophan (this pathway).
The role of tryptophan as a precursor in eukaryotic NAD biosynthesis was first suggested by nutritional studies in which humans stricken with pellagra, a nicotinamide (niacine) deficiency disease, recovered after the addition of tryptophan or niacin to their diets (Krehl et al). Other studies established tryptophan as a precursor of NAD in many animal and plant systems (Foster et al). This pathway is closely related to the catabolic pathway of tryptophan (tryptophan degradation I (via anthranilate)), suggesting an evolutionary link between the two.

Though rare, the synthesis of NAD from tryptophan in prokaryotes has been observed in several organisms. Wilson and Henderson reported that Xanthomonas arboricola pv. pruni requires niacin for growth and can use tryptophan or 3-hydroxyanthranilic acid as a substitute [Wilson63]. Some members of the Actinomycete group were also reported to utilize tryptophan for NAD biosynthesis (Lingens et al).

Recent studies based on comparative genome analysis have identified the five genes involved in the "eukaryotic" pathway in several bacterial strains, confirming that some bacteria may indeed utilize this pathway rather than the aspartate pathway (Kurnasov et al).

In yeast, the de novo pathway consists of six enzymatic steps (catalyzed by the products of the BNA genes) and one non-enzymatic reaction. After the last enzymatic reaction (catalyzed by Bna6p), the de novo pathway converges with the salvage pathway (Panozzo et al).

In plants:

In plants current evidence strongly supports the NAD biosynthetic route from L-aspartate (NAD biosynthesis I (from aspartate)). However, the finding of gene homologs encoding enzymes of the early steps in the kynurenine pathway (this pathway) in the genome sequence of rice (Oryza sativa) does not rule out this pathway in monocotyledones and remains to be further investigated (Katoh et al).

Adapted from   BioCyc.

How the pathway is wired (the order is not curated; it follows the arrows of the diagram):
1. L-Tryptophan + (Oxygen, H⁺) leads to N'-Formylkynurenine (catalysed by TDO2)
2. N'-Formylkynurenine + H₂O leads to L-Kynurenine + (Formic acid, H⁺) (catalysed by AFMID)
3. L-Kynurenine + (NADPH, Oxygen, H⁺) leads to L-3-Hydroxykynurenine + (H₂O, NADP) (catalysed by KMO)
4. L-3-Hydroxykynurenine + H₂O leads to 3-Hydroxyanthranilic acid + (L-Alanine, H⁺) (catalysed by KYNU)
5. 3-Hydroxyanthranilic acid + Oxygen leads to 2-Amino-3-carboxymuconic acid semialdehyde (catalysed by HAAO)
6. 2-Amino-3-carboxymuconic acid semialdehyde leads to Quinolinic acid + (H₂O, H⁺)
7. Quinolinic acid + (Phosphoribosyl pyrophosphate, H⁺) leads to Nicotinic acid mononucleotide + (pyrophosphate, Carbon dioxide) (catalysed by QPRT)
8. Nicotinic acid mononucleotide + (H⁺, ATP) leads to Nicotinic acid adenine dinucleotide + Diphosphate (catalysed by NMNAT1)
9. Nicotinic acid adenine dinucleotide + (ATP, L-Glutamine, H₂O) leads to NAD + (L-Glutamic acid, Diphosphate, AMP, H⁺) (catalysed by NADSYN1)

Members (8): QPRT, KYNU, AFMID, HAAO, KMO, NADSYN1, TDO2, NMNAT1

Compounds: N'-Formylkynurenine (HMDB0001200), ATP (HMDB0000538), Formic acid (HMDB0000142), Oxygen (HMDB0001377), H⁺ (HMDB0059597), L-Alanine (HMDB0000161), Nicotinic acid adenine dinucleotide (HMDB0001179), 2-Amino-3-carboxymuconic acid semialdehyde (HMDB0001330), pyrophosphate (CAS 2466-09-3), L-Glutamine (HMDB0000641), H₂O (HMDB0002111), Diphosphate (HMDB0000250), NADPH (HMDB0000221), Phosphoribosyl pyrophosphate (HMDB0000280), NADP (HMDB0000217), L-Kynurenine (HMDB0000684), 3-Hydroxyanthranilic acid (HMDB0001476), NAD (HMDB0000902), Carbon dioxide (HMDB0001967), L-Tryptophan (HMDB0000929), Quinolinic acid (HMDB0000232), L-Glutamic acid (HMDB0000148), AMP (HMDB0000045), Nicotinic acid mononucleotide (HMDB0001132), L-3-Hydroxykynurenine (HMDB0011631)

Diagram labels: spontaneous